Pyrimidine metabolism in Kushneria aurantia DSM 21353
Subsystem of EMBL GEMs Kushneria aurantia DSM 21353, a genome-scale metabolic model of Kushneria aurantia DSM 21353. It holds 3 reactions and 3 genes.
The model file names no subsystems; reactions are grouped by the subsystem or pathway that their identifiers have in BiGG, VMH, KEGG or MetaCyc, so a group may be only a fragment of its pathway.

1. DCTP deaminase (DCTPD2), EC 3.5.4.13
   CTP + H+ + H2O => Ammonium + UTP  (cytosol)
   Genes: WP_026352048.1

2. ITP:cytidine 5'-phosphotransferase (ITCY), EC 2.7.1.48
   Cytidine + ITP => CMP + H+ + IDP  (cytosol)
   Genes: WP_019951400.1 or WP_019952589.1

3. Uridine kinase (ITP:Uridine) (URIK3), EC 2.7.1.48
   ITP + Uridine => H+ + IDP + UMP  (cytosol)
   Genes: WP_019951400.1 or WP_019952589.1